# RNA biosynthesis > RNA polymerase II-dependent transcription > transcription initiation > SNAP snRNA transcription factor complex

Organism: Zostera marina
Source: MapMan bin assignment (PLAZA 5.0)

RNA biosynthesis > RNA polymerase II-dependent transcription > transcription initiation > SNAP snRNA transcription factor complex > component SNAPC1 (2):
Zosma03g03890 Zosma04g00140

RNA biosynthesis > RNA polymerase II-dependent transcription > transcription initiation > SNAP snRNA transcription factor complex > component SNAPC3/SRD2 (1):
- Zosma06g07290

RNA biosynthesis > RNA polymerase II-dependent transcription > transcription initiation > SNAP snRNA transcription factor complex > component SNAPC4 (1):
- Zosma05g32260

Identifier: 15.3.3.7
Parent bin: RNA biosynthesis > RNA polymerase II-dependent transcription > transcription initiation
Child terms with annotated genes: RNA biosynthesis > RNA polymerase II-dependent transcription > transcription initiation > SNAP snRNA transcription factor complex > component SNAPC1 (2); RNA biosynthesis > RNA polymerase II-dependent transcription > transcription initiation > SNAP snRNA transcription factor complex > component SNAPC3/SRD2 (1); RNA biosynthesis > RNA polymerase II-dependent transcription > transcription initiation > SNAP snRNA transcription factor complex > component SNAPC4 (1)
